Zp3
Organism: Rattus norvegicus (translated from human by orthology)
Evidence: text mining, prediction, high-throughput screens or automatic expansion of pathway diagrams; not curated as such by hand
Identifier: A1L124

Text-mined or predicted regulation:
Figla induces transcription of Zp3 [ExTRI, GEREDB; PMID 12468641, 14579378]
Transcription factors without a cited paper, each regulates transcription of Zp3: A0A8I5ZMQ8, Egr1, Foxp1, Hnf4a, Tp53, Zfp263 [PAZAR, DoRothEA confidence D]; Hinfp, Zzz3 [ReMap, DoRothEA confidence D]